Organism: Lentinula edodes. Proteins placed by automatic annotation (unreviewed entries).

Sub-pathway: S-adenosyl-L-methionine from L-methionine
Step 1 of 1: methionine adenosyltransferase (EC 2.5.1.6). Genes: LENED_011822 (A0A1Q3ER18)
  L-methionine + ATP + H2O = S-adenosyl-L-methionine + phosphate + diphosphate [RHEA:21080]

Not placed at a step:
Other members. Genes: LENED_010791 (A0A1Q3ENC8)

Pathway: S-adenosyl-L-methionine biosynthesis (amino-acid biosynthesis) in Lentinula edodes.
